A KEGG organism pathway
Organism: Vicia villosa (hairy vetch) (Eukaryotes > Plants > Eudicots > Pea family)
Genes are placed on KEGG's reference pathway by orthology. The organism may not use every step.

Reaction sequence 1
1. Propanoyl-CoA <=> Propenoyl-CoA. Propanoyl-CoA + Oxygen <=> Propenoyl-CoA + Hydrogen peroxide (R12356, EC 1.3.3.6). Catalysed by acyl-CoA oxidase: 131609381, 131629437, 131630971, 131632138, 131652357, 131635350, 131637977, 131602354, 131603210.
2. Propenoyl-CoA <=> 3-Hydroxypropionyl-CoA. 3-Hydroxypropionyl-CoA <=> Propenoyl-CoA + H2O (R03045, EC 4.2.1.17). Catalysed by enoyl-CoA hydratase: 131630891, 131660832.
3. 3-Hydroxypropionyl-CoA => 3-Hydroxypropanoate. 3-Hydroxypropanoate + CoA <=> 3-Hydroxypropionyl-CoA + H2O (R03158, EC 3.1.2.4). Catalysed by 3-hydroxyisobutyryl-CoA hydrolase: 131603884, 131630754, 131596327, 131616069, 131616071, 131616179, 131616847, 131656781, 131638628.
4. 3-Hydroxypropanoate <=> 3-Oxopropanoate. 3-Hydroxypropanoate + NAD+ <=> 3-Oxopropanoate + NADH + H+ (R01608, EC 1.1.1.59). Catalysed by 3-hydroxyisobutyrate/3-hydroxypropionate dehydrogenase: 131636135, 131622450.
5. 3-Oxopropanoate => Acetyl-CoA. 3-Oxopropanoate + CoA + NAD+ <=> Acetyl-CoA + CO2 + NADH + H+ (R00705, EC 1.2.1.18, 1.2.1.27). Catalysed by malonate-semialdehyde dehydrogenase (acetylating) / methylmalonate-semialdehyde dehydrogenase: 131645065, 131631379, 131633889, 131635323. Alternatively: 3-Oxopropanoate + CoA + NADP+ <=> Acetyl-CoA + CO2 + NADPH + H+ (R00706, EC 1.2.1.18). Catalysed by malonate-semialdehyde dehydrogenase (acetylating) / methylmalonate-semialdehyde dehydrogenase: 131645065, 131631379, 131633889, 131635323.

Further reactions
Propanoyl-CoA <=> Propionyladenylate. Propionyladenylate + CoA <=> AMP + Propanoyl-CoA (R00926, EC 6.2.1.1). Catalysed by acetyl-CoA synthetase: 131609876.
Propionyladenylate <=> Propanoate. ATP + Propanoate <=> Diphosphate + Propionyladenylate (R01354, EC 6.2.1.1). Catalysed by acetyl-CoA synthetase: 131609876.
Thiamin diphosphate + 2-Oxobutanoate => 2-(alpha-Hydroxypropyl)thiamine diphosphate. 2-Oxobutanoate + Thiamin diphosphate <=> 2-(alpha-Hydroxypropyl)thiamine diphosphate + CO2 (R10996, EC 1.2.4.4). Catalysed by 2-oxoisovalerate dehydrogenase E1 component subunit alpha: 131661359, 131645742, 131632589, 131655508, 131638434; 2-oxoisovalerate dehydrogenase E1 component subunit beta: 131640412.
2-(alpha-Hydroxypropyl)thiamine diphosphate + Enzyme N6-(lipoyl)lysine <=> Enzyme N6-(S-propyldihydrolipoyl)lysine + Thiamin diphosphate (R10997, EC 1.2.4.4). Catalysed by 2-oxoisovalerate dehydrogenase E1 component subunit alpha: 131661359, 131645742, 131632589, 131655508, 131638434; 2-oxoisovalerate dehydrogenase E1 component subunit beta: 131640412.
Enzyme N6-(S-propyldihydrolipoyl)lysine => Enzyme N6-(dihydrolipoyl)lysine + Propanoyl-CoA. Propanoyl-CoA + Enzyme N6-(dihydrolipoyl)lysine <=> CoA + Enzyme N6-(S-propyldihydrolipoyl)lysine (R10998, EC 2.3.1.168). Catalysed by 2-oxoisovalerate dehydrogenase E2 component (dihydrolipoyl transacylase): 131631366.
Enzyme N6-(dihydrolipoyl)lysine => Enzyme N6-(lipoyl)lysine. Enzyme N6-(dihydrolipoyl)lysine + NAD+ <=> Enzyme N6-(lipoyl)lysine + NADH + H+ (R07618, EC 1.8.1.4). Catalysed by dihydrolipoyl dehydrogenase: 131630643, 131631046, 131595267.
Acetyl-CoA => Malonyl-CoA. ATP + Acetyl-CoA + HCO3- <=> ADP + Orthophosphate + Malonyl-CoA (R00742, EC 6.4.1.2). Catalysed by acetyl-CoA carboxylase, biotin carboxylase subunit: 131603761; acetyl-CoA carboxylase carboxyl transferase subunit alpha: 131609352, 131609367; acetyl-CoA carboxylase carboxyl transferase subunit beta: 131625595; acetyl-CoA carboxylase biotin carboxyl carrier protein: 131608870, 131609710, 131628784, 131652867; acetyl-CoA carboxylase / biotin carboxylase 1: 131662039, 131634907.
Malonyl-CoA => Acetyl-CoA. Malonyl-CoA <=> Acetyl-CoA + CO2 (R00233, EC 4.1.1.9). Catalysed by malonyl-CoA decarboxylase: 131595419.
(S)-Methylmalonate semialdehyde => Propanoyl-CoA. (S)-Methylmalonate semialdehyde + CoA + NAD+ <=> Propanoyl-CoA + CO2 + NADH + H+ (R00935, EC 1.2.1.27). Catalysed by malonate-semialdehyde dehydrogenase (acetylating) / methylmalonate-semialdehyde dehydrogenase: 131645065, 131631379, 131633889, 131635323.
Succinate <=> Succinyl-CoA. GTP + Succinate + CoA <=> GDP + Orthophosphate + Succinyl-CoA (R00432, EC 6.2.1.4). Catalysed by succinyl-CoA synthetase alpha subunit: 131653319; succinyl-CoA synthetase beta subunit: 131632383.
2-Hydroxybutanoic acid <=> 2-Oxobutanoate. 2-Hydroxybutanoic acid + NAD+ <=> 2-Oxobutanoate + NADH + H+ (R01000, EC 1.1.1.27). Catalysed by L-lactate dehydrogenase: 131606174, 131606195, 131646997.

Compounds on the reference map, across all species
Acetyl-CoA; Succinate; Thiamin diphosphate; Malonyl-CoA; Succinyl-CoA; beta-Alanine; Propanoyl-CoA; 2-Oxobutanoate; Glycerone phosphate; Propanoate; (S)-Lactate; 3-Oxopropanoate; (S)-Lactaldehyde; Propanal; Acrylic acid; Methylglyoxal; Propane-1,2-diol; (S)-Methylmalonyl-CoA; Propynoate; Lactoyl-CoA; Propenoyl-CoA; 3-Hydroxypropanoate; (R)-Methylmalonyl-CoA; Methylmalonate; 2-Methylcitrate; beta-Alanyl-CoA; Propanoyl phosphate; (Z)-But-2-ene-1,2,3-tricarboxylate; (2S,3R)-3-Hydroxybutane-1,2,3-tricarboxylate; Hydroxyacetone; 3-Hydroxypropionyl-CoA; Propane-1-ol; Propionyladenylate; 2-Hydroxybutanoic acid; 3-Oxopropionyl-CoA; (S)-Methylmalonate semialdehyde; Enzyme N6-(lipoyl)lysine; Enzyme N6-(dihydrolipoyl)lysine; 2-(alpha-Hydroxypropyl)thiamine diphosphate; Enzyme N6-(S-propyldihydrolipoyl)lysine; 2-Methyl-trans-aconitate

This pathway is Propanoate metabolism - Vicia villosa (hairy vetch).
KEGG pathway vvo00640
Class: Metabolism > Carbohydrate metabolism

Related pathways
Glycolysis / Gluconeogenesis; Citrate cycle (TCA cycle); Glycine, serine and threonine metabolism; Cysteine and methionine metabolism; Valine, leucine and isoleucine degradation; beta-Alanine metabolism; Pyruvate metabolism; C5-Branched dibasic acid metabolism; Pantothenate and CoA biosynthesis
